Dimethylallyl diphosphate biosynthesis in Halococcus thailandensis JCM 13552

Class: Isoprenoid biosynthesis. Proteins placed by automatic annotation (unreviewed entries).

Other members. Genes: C451_13416 (M0N1B0)
